Organism: Halopseudomonas bauzanensis. Proteins placed by automatic annotation (unreviewed entries).

Sub-pathway: L-serine from 3-phospho-D-glycerate
Step 1 of 3: phosphoglycerate dehydrogenase (EC 1.1.1.95); 2-oxoglutarate reductase (EC 1.1.1.399). Genes: SAMN04487855_1151 (A0A1H9NY64)
  (2R)-3-phosphoglycerate + NAD(+) = 3-phosphooxypyruvate + NADH + H(+) [RHEA:12641]
  (R)-2-hydroxyglutarate + NAD(+) = 2-oxoglutarate + NADH + H(+) [RHEA:49612]
Step 2 of 3: phosphoserine transaminase (EC 2.6.1.52). Genes: serC (SAMN04487855_0520, A0A1I4JD86)
  O-phospho-L-serine + 2-oxoglutarate = 3-phosphooxypyruvate + L-glutamate [RHEA:14329]
  4-(phosphooxy)-L-threonine + 2-oxoglutarate = (R)-3-hydroxy-2-oxo-4-phosphooxybutanoate + L-glutamate [RHEA:16573]
Step 3 of 3: phosphoserine phosphatase (EC 3.1.3.3). Genes: SAMN04487855_2732 (A0A031MF58)
  O-phospho-D-serine + H2O = D-serine + phosphate [RHEA:24873]
  O-phospho-L-serine + H2O = L-serine + phosphate [RHEA:21208]

Pathway: L-serine biosynthesis (amino-acid biosynthesis) in Halopseudomonas bauzanensis.
